Pyridoxal 5'-phosphate salvage in Flavobacterium fluvii

Class: Cofactor metabolism. Proteins placed by automatic annotation (unreviewed entries).

Sub-pathway: pyridoxal 5'-phosphate from pyridoxine 5'-phosphate
Step 1 of 1: pyridoxal 5'-phosphate synthase (EC 1.4.3.5). Genes: pdxH (SAMN05443549_108125, A0A1M5NQM8)
  pyridoxine 5'-phosphate + O2 = pyridoxal 5'-phosphate + H2O2 [RHEA:15149]
  pyridoxamine 5'-phosphate + O2 + H2O = pyridoxal 5'-phosphate + H2O2 + NH4(+) [RHEA:15817]
